3-deoxy-D-manno-octulosonate biosynthesis in Pontibacter actiniarum

Class: Carbohydrate biosynthesis. Proteins placed by automatic annotation (unreviewed entries).

Sub-pathway: 3-deoxy-D-manno-octulosonate from D-ribulose 5-phosphate
Step 2 of 3: 3-deoxy-8-phosphooctulonate synthase (EC 2.5.1.55). Genes: CA264_04715 (A0A1X9YPH6)
  D-arabinose 5-phosphate + phosphoenolpyruvate + H2O = 3-deoxy-alpha-D-manno-2-octulosonate-8-phosphate + phosphate [RHEA:14053]
